Glycosylphosphatidylinositol (GPI)-anchor biosynthesis - Trypanosoma cruzi
KEGG pathway tcr00563
Organism: Trypanosoma cruzi (Eukaryotes > Protists > Euglenozoa > Kinetoplasts)
Genes are placed on KEGG's reference pathway by orthology. The organism may not use every step.
Class: Metabolism > Glycan biosynthesis and metabolism

Cell surface proteins can be attached to the cell membrane via the glycolipid structure called glycosylphosphatidylinositol (GPI) anchor. Hundreds of GPI-anchored proteins have been identified in many eukaryotes ranging from protozoa and fungi to mammals. All protein-linked GPI anchors share a common core structure, characterized by the substructure Man (a1-4) GlcN (a1-6) myo-inositol-1P-lipid. Biosynthesis of GPI anchors proceeds in three stages: (i) preassembly of a GPI precursor in the ER membrane, (ii) attachment of the GPI to the C-terminus of a newly synthesized protein in the lumen of the ER, and (iii) lipid remodeling and/or carbohydrate side-chain modifications in the ER and the Golgi. Defects of GPI anchor biosynthesis gene result in a genetic disorder, paroxysmal nocturnal hemoglobinuria.

Reactions
- 1-Phosphatidyl-D-myo-inositol => (GlcNAc)1 (Ino-P)1. UDP-N-acetyl-D-glucosamine + 1-Phosphatidyl-D-myo-inositol <=> UDP + G00143 (R05916, EC 2.4.1.198). Catalysed by phosphatidylinositol N-acetylglucosaminyltransferase subunit A: 509215.16, 510259.18; phosphatidylinositol N-acetylglucosaminyltransferase subunit H: 511655.10; phosphatidylinositol N-acetylglucosaminyltransferase subunit C: 503781.20, 507639.100; phosphatidylinositol N-acetylglucosaminyltransferase subunit P: 508307.100; dolichol phosphate-mannose biosynthesis regulatory protein: 504881.14, 506579.119.
- (GlcNAc)1 (Ino-P)1 => (GlcN)1 (Ino-P)1. G00143 + H2O <=> G00144 + Acetate (R05917, EC 3.5.1.89). Catalysed by N-acetylglucosaminylphosphatidylinositol deacetylase: 504005.20, 511481.40.
- (GlcN)1 (Ino(acyl)-P)1 => (GlcN)1 (Ino(acyl)-P)1 (Man)1. Dolichyl phosphate D-mannose + G00145 <=> Dolichyl phosphate + G00146 (R05919, EC 2.4.1.-). Catalysed by GPI mannosyltransferase 1 subunit M: 503909.100, 511507.50.
- (GlcN)1 (Ino(acyl)-P)1 (Man)2 (EtN)1 (P)1 => (GlcN)1 (Ino(acyl)-P)1 (Man)3 (EtN)1 (P)1. Dolichyl phosphate D-mannose + G00148 <=> Dolichyl phosphate + G00149 (R05922, EC 2.4.1.-). Catalysed by GPI mannosyltransferase 3: 503527.40.
- (GlcN)1 (Ino(acyl)-P)1 (Man)3 (EtN)1 (P)1 => (GlcN)1 (Ino(acyl)-P)1 (Man)3 (EtN)2 (P)2. Phosphatidylethanolamine + G00149 <=> 1,2-Diacyl-sn-glycerol + G13044 (R08107, EC 2.7.-.-). Catalysed by GPI ethanolamine phosphate transferase 3 subunit O: 503979.10, 507667.11.
- (GlcN)1 (Ino(acyl)-P)1 (Man)4 (EtN)1 (P)1 + Phosphatidylethanolamine => (GlcN)1 (Ino(acyl)-P)1 (Man)4 (EtN)2 (P)2. Phosphatidylethanolamine + G00140 <=> 1,2-Diacyl-sn-glycerol + G00141 (R05923, EC 2.7.-.-). Catalysed by GPI ethanolamine phosphate transferase 3 subunit O: 503979.10, 507667.11.
- Cerotoyl-CoA + C22967 => C22968. C22967 + Cerotoyl-CoA <=> C22968 + CoA (R13397). Catalysed by membrane-bound O-acyltransferase GUP1_2: 503809.100, 503809.90, 511355.40, 511355.50.

Other genes on the map
- 511277.450: GPI-anchor transamidase subunit 8 [K05290]
